Phvul.005G011700 targets
Phaseolus vulgaris, PlantRegMap

Method: promoter scan with the factor's binding motif, no further support

Genes with the motif in their promoter (646):
Phvul.001G001000, Phvul.001G001300, Phvul.001G010600, Phvul.001G015200, Phvul.001G023400, Phvul.001G031600, Phvul.001G031900, Phvul.001G035100, Phvul.001G044500, Phvul.001G049400, Phvul.001G050500, Phvul.001G051100, Phvul.001G057800, Phvul.001G058800, Phvul.001G062900, Phvul.001G066000, Phvul.001G076100, Phvul.001G076400, Phvul.001G087900, Phvul.001G093300, Phvul.001G096300, Phvul.001G098600, Phvul.001G099600, Phvul.001G101200, Phvul.001G115700,
Phvul.001G119500, Phvul.001G131300, Phvul.001G140900, Phvul.001G144600, Phvul.001G146100, Phvul.001G147700, Phvul.001G150200, Phvul.001G150700, Phvul.001G152000, Phvul.001G157600, Phvul.001G157800, Phvul.001G160900, Phvul.001G164700, Phvul.001G171200, Phvul.001G171600, Phvul.001G174800, Phvul.001G177400, Phvul.001G181100, Phvul.001G189500, Phvul.001G191000, Phvul.001G192800, Phvul.001G194800, Phvul.001G195000, Phvul.001G207100, Phvul.001G210200,
Phvul.001G210500, Phvul.001G211900, Phvul.001G212100, Phvul.001G213800, Phvul.001G216600, Phvul.001G221200, Phvul.001G223200, Phvul.001G229600, Phvul.001G232700, Phvul.001G235700, Phvul.001G236500, Phvul.001G236600, Phvul.001G245700, Phvul.001G248900, Phvul.001G253500, Phvul.001G259400, Phvul.001G261000, Phvul.001G263900, Phvul.002G002600, Phvul.002G002700, Phvul.002G009200, Phvul.002G023700, Phvul.002G033200, Phvul.002G033800, Phvul.002G035500,
Phvul.002G039600, Phvul.002G043100, Phvul.002G044500, Phvul.002G047000, Phvul.002G050700, Phvul.002G057800, Phvul.002G058400, Phvul.002G061300, Phvul.002G077000, Phvul.002G078700, Phvul.002G085400, Phvul.002G086100, Phvul.002G087800, Phvul.002G102300, Phvul.002G103500, Phvul.002G104200, Phvul.002G105500, Phvul.002G107800, Phvul.002G110000, Phvul.002G111800, Phvul.002G113900, Phvul.002G116900, Phvul.002G117900, Phvul.002G125000, Phvul.002G125100,
Phvul.002G138400, Phvul.002G139700, Phvul.002G147200, Phvul.002G148300, Phvul.002G152600, Phvul.002G154300, Phvul.002G155300, Phvul.002G155700, Phvul.002G160700, Phvul.002G162500, Phvul.002G162600, Phvul.002G171200, Phvul.002G174700, Phvul.002G182200, Phvul.002G194500, Phvul.002G198300, Phvul.002G212300, Phvul.002G221500, Phvul.002G224600, Phvul.002G227800, Phvul.002G232100, Phvul.002G237900, Phvul.002G238300, Phvul.002G239200, Phvul.002G244600,
Phvul.002G251600, Phvul.002G255500, Phvul.002G260200, Phvul.002G260700, Phvul.002G262300, Phvul.002G262400, Phvul.002G262800, Phvul.002G263300, Phvul.002G266800, Phvul.002G267000, Phvul.002G272100, Phvul.002G272300, Phvul.002G284900, Phvul.002G286800, Phvul.002G293300, Phvul.002G301300, Phvul.002G303000, Phvul.002G306100, Phvul.002G314600, Phvul.002G319100, Phvul.002G320200, Phvul.002G320800, Phvul.002G332000, Phvul.003G004600, Phvul.003G005900,
Phvul.003G011000, Phvul.003G015000, Phvul.003G019700, Phvul.003G022000, Phvul.003G023200, Phvul.003G031500, Phvul.003G035600, Phvul.003G038000, Phvul.003G041700, Phvul.003G042000, Phvul.003G047400, Phvul.003G051100, Phvul.003G051500, Phvul.003G052500, Phvul.003G055800, Phvul.003G060500, Phvul.003G064400, Phvul.003G075600, Phvul.003G079700, Phvul.003G081400, Phvul.003G088200, Phvul.003G088500, Phvul.003G088900, Phvul.003G089800, Phvul.003G091500,
Phvul.003G091600, Phvul.003G093000, Phvul.003G094000, Phvul.003G101700, Phvul.003G114400, Phvul.003G115800, Phvul.003G116800, Phvul.003G118400, Phvul.003G122900, Phvul.003G123000, Phvul.003G125200, Phvul.003G134400, Phvul.003G142400, Phvul.003G143600, Phvul.003G145200, Phvul.003G145900, Phvul.003G151400, Phvul.003G155200, Phvul.003G159400, Phvul.003G165900, Phvul.003G166200, Phvul.003G166400, Phvul.003G167400, Phvul.003G167700, Phvul.003G175600,
Phvul.003G179400, Phvul.003G181400, Phvul.003G182300, Phvul.003G187700, Phvul.003G193900, Phvul.003G197500, Phvul.003G198700, Phvul.003G207300, Phvul.003G210000, Phvul.003G212700, Phvul.003G221800, Phvul.003G222100, Phvul.003G222200, Phvul.003G223900, Phvul.003G234800, Phvul.003G235300, Phvul.003G241700, Phvul.003G242900, Phvul.003G245500, Phvul.003G246800, Phvul.003G253200, Phvul.003G257400, Phvul.003G264000, Phvul.003G267700, Phvul.003G268700,
Phvul.003G271400, Phvul.003G271800, Phvul.003G280400, Phvul.003G281700, Phvul.003G284300, Phvul.003G284400, Phvul.003G287400, Phvul.003G292400, Phvul.004G014800, Phvul.004G021300, Phvul.004G025800, Phvul.004G044100, Phvul.004G048400, Phvul.004G071000, Phvul.004G076400, Phvul.004G094800, Phvul.004G097800, Phvul.004G105700, Phvul.004G108300, Phvul.004G109000, Phvul.004G110200, Phvul.004G118500, Phvul.004G120800, Phvul.004G121300, Phvul.004G121400,
Phvul.004G121600, Phvul.004G126100, Phvul.004G128800, Phvul.004G132700, Phvul.004G137900, Phvul.004G139900, Phvul.004G140100, Phvul.004G140700, Phvul.004G142400, Phvul.004G143400, Phvul.004G143500, Phvul.004G146500, Phvul.004G148800, Phvul.004G162900, Phvul.004G163100, Phvul.004G175100, Phvul.005G008200, Phvul.005G013900, Phvul.005G019500, Phvul.005G025300, Phvul.005G029700, Phvul.005G034900, Phvul.005G035600, Phvul.005G039900, Phvul.005G053300,
Phvul.005G056200, Phvul.005G057400, Phvul.005G070400, Phvul.005G077200, Phvul.005G080300, Phvul.005G083300, Phvul.005G084600, Phvul.005G089700, Phvul.005G092500, Phvul.005G094100, Phvul.005G096500, Phvul.005G098200, Phvul.005G098300, Phvul.005G115000, Phvul.005G117400, Phvul.005G118700, Phvul.005G132200, Phvul.005G132900, Phvul.005G134600, Phvul.005G140800, Phvul.005G141600, Phvul.005G141800, Phvul.005G156600, Phvul.005G157700, Phvul.005G167300,
Phvul.005G172800, Phvul.005G174600, Phvul.005G174800, Phvul.005G176000, Phvul.005G178500, Phvul.005G180500, Phvul.005G181900, Phvul.006G000100, Phvul.006G002400, Phvul.006G007100, Phvul.006G008200, Phvul.006G013700, Phvul.006G021700, Phvul.006G028600, Phvul.006G029700, Phvul.006G029800, Phvul.006G055800, Phvul.006G066600, Phvul.006G074500, Phvul.006G076400, Phvul.006G085800, Phvul.006G086800, Phvul.006G090500, Phvul.006G091700, Phvul.006G091800,
Phvul.006G091900, Phvul.006G093200, Phvul.006G097700, Phvul.006G107800, Phvul.006G109200, Phvul.006G110600, Phvul.006G126000, Phvul.006G129700, Phvul.006G135000, Phvul.006G135100, Phvul.006G138100, Phvul.006G143900, Phvul.006G145800, Phvul.006G146700, Phvul.006G146900, Phvul.006G149100, Phvul.006G150000, Phvul.006G152900, Phvul.006G157100, Phvul.006G158400, Phvul.006G158800, Phvul.006G159700, Phvul.006G160700, Phvul.006G160800, Phvul.006G162800,
Phvul.006G167200, Phvul.006G167500, Phvul.006G167600, Phvul.006G169700, Phvul.006G173100, Phvul.006G180500, Phvul.006G188400, Phvul.006G193100, Phvul.006G198500, Phvul.006G199400, Phvul.006G203600, Phvul.006G208900, Phvul.006G209200, Phvul.006G210400, Phvul.006G212000, Phvul.007G006200, Phvul.007G007800, Phvul.007G015000, Phvul.007G017800, Phvul.007G020700, Phvul.007G020800, Phvul.007G025400, Phvul.007G026500, Phvul.007G026600, Phvul.007G027900,
Phvul.007G037300, Phvul.007G037400, Phvul.007G039200, Phvul.007G044000, Phvul.007G048800, Phvul.007G066700, Phvul.007G073500, Phvul.007G083400, Phvul.007G091800, Phvul.007G091900, Phvul.007G096600, Phvul.007G099100, Phvul.007G101400, Phvul.007G111000, Phvul.007G111300, Phvul.007G113100, Phvul.007G114200, Phvul.007G115100, Phvul.007G115800, Phvul.007G117800, Phvul.007G122300, Phvul.007G125000, Phvul.007G132400, Phvul.007G143900, Phvul.007G154500,
Phvul.007G156600, Phvul.007G159900, Phvul.007G160500, Phvul.007G164600, Phvul.007G168900, Phvul.007G169300, Phvul.007G172500, Phvul.007G172900, Phvul.007G174500, Phvul.007G176800, Phvul.007G178500, Phvul.007G186700, Phvul.007G188400, Phvul.007G201500, Phvul.007G203400, Phvul.007G205700, Phvul.007G217900, Phvul.007G218000, Phvul.007G245700, Phvul.007G267300, Phvul.007G268000, Phvul.007G268200, Phvul.007G268300, Phvul.007G268600, Phvul.007G273300,
Phvul.007G276400, Phvul.008G007100, Phvul.008G010100, Phvul.008G010600, Phvul.008G012100, Phvul.008G014600, Phvul.008G021500, Phvul.008G024800, Phvul.008G032100, Phvul.008G036400, Phvul.008G038100, Phvul.008G045600, Phvul.008G060100, Phvul.008G068000, Phvul.008G078200, Phvul.008G081800, Phvul.008G107700, Phvul.008G109200, Phvul.008G109400, Phvul.008G109500, Phvul.008G113400, Phvul.008G119600, Phvul.008G121100, Phvul.008G123500, Phvul.008G130100,
Phvul.008G130700, Phvul.008G131300, Phvul.008G134800, Phvul.008G135100, Phvul.008G136900, Phvul.008G140900, Phvul.008G143700, Phvul.008G152100, Phvul.008G152600, Phvul.008G155300, Phvul.008G155600, Phvul.008G156100, Phvul.008G156500, Phvul.008G159200, Phvul.008G161200, Phvul.008G163400, Phvul.008G172200, Phvul.008G173800, Phvul.008G175700, Phvul.008G197000, Phvul.008G221700, Phvul.008G222600, Phvul.008G223100, Phvul.008G224400, Phvul.008G230200,
Phvul.008G260800, Phvul.008G261600, Phvul.008G265900, Phvul.008G266200, Phvul.008G267000, Phvul.008G267200, Phvul.008G270500, Phvul.008G271700, Phvul.008G282500, Phvul.008G283400, Phvul.008G284200, Phvul.008G284300, Phvul.008G285600, Phvul.008G286800, Phvul.008G288400, Phvul.009G002400, Phvul.009G007100, Phvul.009G012800, Phvul.009G014300, Phvul.009G014800, Phvul.009G015000, Phvul.009G017000, Phvul.009G017200, Phvul.009G021700, Phvul.009G023900,
Phvul.009G025200, Phvul.009G029400, Phvul.009G034700, Phvul.009G044100, Phvul.009G044200, Phvul.009G045000, Phvul.009G047100, Phvul.009G050600, Phvul.009G053600, Phvul.009G057400, Phvul.009G061200, Phvul.009G069500, Phvul.009G071400, Phvul.009G077300, Phvul.009G078100, Phvul.009G084400, Phvul.009G087400, Phvul.009G088400, Phvul.009G090500, Phvul.009G090900, Phvul.009G092400, Phvul.009G092900, Phvul.009G104700, Phvul.009G110900, Phvul.009G116000,
Phvul.009G121800, Phvul.009G123400, Phvul.009G125200, Phvul.009G125900, Phvul.009G126200, Phvul.009G127700, Phvul.009G128700, Phvul.009G131900, Phvul.009G137800, Phvul.009G139900, Phvul.009G151800, Phvul.009G158000, Phvul.009G158300, Phvul.009G158400, Phvul.009G164100, Phvul.009G170000, Phvul.009G178200, Phvul.009G187400, Phvul.009G190400, Phvul.009G192300, Phvul.009G192900, Phvul.009G194500, Phvul.009G196200, Phvul.009G213700, Phvul.009G221800,
Phvul.009G230700, Phvul.009G232600, Phvul.009G234300, Phvul.009G240700, Phvul.009G243600, Phvul.009G243800, Phvul.009G248100, Phvul.009G257300, Phvul.009G258100, Phvul.010G005200, Phvul.010G006900, Phvul.010G011100, Phvul.010G015100, Phvul.010G018400, Phvul.010G018800, Phvul.010G019300, Phvul.010G024500, Phvul.010G026600, Phvul.010G033200, Phvul.010G033300, Phvul.010G040700, Phvul.010G041000, Phvul.010G046300, Phvul.010G048400, Phvul.010G050500,
Phvul.010G054600, Phvul.010G055500, Phvul.010G062600, Phvul.010G077700, Phvul.010G085700, Phvul.010G086600, Phvul.010G094400, Phvul.010G096900, Phvul.010G100000, Phvul.010G101700, Phvul.010G101800, Phvul.010G104800, Phvul.010G110100, Phvul.010G114900, Phvul.010G120700, Phvul.010G121700, Phvul.010G122400, Phvul.010G124700, Phvul.010G133300, Phvul.010G148900, Phvul.010G150500, Phvul.010G157600, Phvul.010G157900, Phvul.010G158100, Phvul.011G000700,
Phvul.011G004700, Phvul.011G011000, Phvul.011G016300, Phvul.011G017500, Phvul.011G021800, Phvul.011G023700, Phvul.011G025600, Phvul.011G031000, Phvul.011G033200, Phvul.011G038000, Phvul.011G046800, Phvul.011G049500, Phvul.011G054100, Phvul.011G056400, Phvul.011G059400, Phvul.011G062100, Phvul.011G072100, Phvul.011G072300, Phvul.011G077400, Phvul.011G077600, Phvul.011G090100, Phvul.011G090400, Phvul.011G091600, Phvul.011G098100, Phvul.011G099600,
Phvul.011G100400, Phvul.011G111500, Phvul.011G114500, Phvul.011G118000, Phvul.011G120600, Phvul.011G127100, Phvul.011G129900, Phvul.011G136200, Phvul.011G140400, Phvul.011G141300, Phvul.011G147300, Phvul.011G150600, Phvul.011G152800, Phvul.011G154400, Phvul.011G158400, Phvul.011G165900, Phvul.011G173600, Phvul.011G182100, Phvul.011G209100, Phvul.L003500, Phvul.L004100
